Organism: Nothobranchius furzeri. Proteins placed by automatic annotation (unreviewed entries).

Sub-pathway: D-glucuronate from myo-inositol
Step 1 of 1: inositol oxygenase (EC 1.13.99.1). Genes: MIOX (A0A1A8VGU7)
  myo-inositol + O2 = D-glucuronate + H2O + H(+) [RHEA:23696]

Pathway: myo-inositol degradation into D-glucuronate (polyol metabolism) in Nothobranchius furzeri.
